Protein homeostasis > ubiquitin-proteasome system > 26S proteasome > 20S core particle > beta-type components
Chenopodium quinoa, MapMan bin assignment (MapMan store resource 546)

Identifier: 19.2.5.1.2
Parent bin: Protein homeostasis > ubiquitin-proteasome system > 26S proteasome > 20S core particle
Child terms with annotated genes: Protein homeostasis > ubiquitin-proteasome system > 26S proteasome > 20S core particle > beta-type components > component beta type-1 (2); Protein homeostasis > ubiquitin-proteasome system > 26S proteasome > 20S core particle > beta-type components > component beta type-2 (2); Protein homeostasis > ubiquitin-proteasome system > 26S proteasome > 20S core particle > beta-type components > component beta type-3 (2); Protein homeostasis > ubiquitin-proteasome system > 26S proteasome > 20S core particle > beta-type components > component beta type-4 (3); Protein homeostasis > ubiquitin-proteasome system > 26S proteasome > 20S core particle > beta-type components > component beta type-5 (2); Protein homeostasis > ubiquitin-proteasome system > 26S proteasome > 20S core particle > beta-type components > component beta type-6 (2); Protein homeostasis > ubiquitin-proteasome system > 26S proteasome > 20S core particle > beta-type components > component beta type-7 (2)

Protein homeostasis > ubiquitin-proteasome system > 26S proteasome > 20S core particle > beta-type components > component beta type-1 (2):
- aur62020647-ra
- aur62038728-ra

Protein homeostasis > ubiquitin-proteasome system > 26S proteasome > 20S core particle > beta-type components > component beta type-2 (2):
- aur62005515-ra
- aur62024227-ra

Protein homeostasis > ubiquitin-proteasome system > 26S proteasome > 20S core particle > beta-type components > component beta type-3 (2):
aur62031691-ra, aur62032572-ra

Protein homeostasis > ubiquitin-proteasome system > 26S proteasome > 20S core particle > beta-type components > component beta type-4 (3):
- aur62034724-ra
- aur62033663-ra
- aur62018258-ra

Protein homeostasis > ubiquitin-proteasome system > 26S proteasome > 20S core particle > beta-type components > component beta type-5 (2):
- aur62005593-ra
- aur62024135-ra

Protein homeostasis > ubiquitin-proteasome system > 26S proteasome > 20S core particle > beta-type components > component beta type-6 (2):
aur62004218-ra aur62013630-ra

Protein homeostasis > ubiquitin-proteasome system > 26S proteasome > 20S core particle > beta-type components > component beta type-7 (2):
- aur62002222-ra
- aur62015435-ra
